Carbohydrate-active enzymes of one genome, by CAZy family (locus or protein name [GenBank protein]).
Glycoside Hydrolases (GH) in 27 proteins; GlycosylTransferases (GT) in 18 proteins; Carbohydrate Esterases (CE) in 2 proteins; Carbohydrate-Binding Modules (CBM) in 13 proteins

GH1 (1): U6B65_12800 [WRS27194.1]
GH3 (2): U6B65_00880 [WRS27712.1]; U6B65_11425 [WRS26932.1]
GH3+CBM6 (1): U6B65_07365 [WRS26177.1]
GH10 (1): U6B65_00895 [WRS27715.1]
GH13 (1): U6B65_06525 [WRS28775.1]
GH23 (2): U6B65_06835 [WRS28834.1]; U6B65_01625 [WRS27853.1]
GH25 (1): U6B65_03870 [WRS28278.1]
GH33 (1): U6B65_08345 [WRS26362.1]
GH43 (2): U6B65_05890 [WRS28661.1]; U6B65_14955 [WRS28993.1]
GH43+CBM91+GH43+CBM6+CBM9 (1): U6B65_12775 [WRS27189.1]
GH67+CBMnc+CBM9 (1): U6B65_05090 [WRS28508.1]
GH77 (1): U6B65_00410 (MalQ) [WRS27619.1]
GH94 (1): U6B65_12805 [WRS27195.1]
GH95 (1): U6B65_05790 [WRS28641.1]
GH115+CBM9 (1): U6B65_05060 [WRS28502.1]
GH126 (1): U6B65_06885 [WRS28844.1]
GH146 (1): U6B65_01365 [WRS27807.1]
GHnc (3): U6B65_07925 [WRS26281.1]; U6B65_08770 [WRS26437.1]; U6B65_07920 [WRS26280.1]
GT2 (6): U6B65_08950 [WRS26470.1]; U6B65_13350 (fragment) [WRS27298.1]; U6B65_07570 [WRS26214.1]; U6B65_10940 [WRS26841.1]; U6B65_01800 [WRS27886.1]; U6B65_06875 [WRS28842.1]
GT4 (2): U6B65_13400 [WRS27308.1]; U6B65_02940 [WRS28097.1]
GT5 (1): U6B65_09740 [WRS26623.1]
GT28 (1): U6B65_00500 (MurG) [WRS27637.1]
GT35 (1): U6B65_06520 [WRS28774.1]
GT51 (1): U6B65_12330 [WRS27107.1]
GT84+GH189+GH94 (1): U6B65_03285 [WRS28166.1]
GT111 (1): U6B65_13355 [WRS27299.1]
GT111+GT8 (1): U6B65_13360 [WRS27300.1]
GT119 (1): U6B65_00495 (FtsW) [WRS27636.1]
GTnc (1): U6B65_10300 (PseG) [WRS26725.1]
CE4 (2): U6B65_09205 [WRS26521.1]; U6B65_07715 [WRS26242.1]
CBM9 (1): U6B65_05065 [WRS28503.1]
CBM48+GH13 (1): U6B65_09755 (GlgB) [WRS26626.1]
CBM50 (3): U6B65_02460 [WRS28006.1]; U6B65_01515 [WRS27833.1]; U6B65_12880 [WRS27209.1]
CBM50+CBM50+GH18 (1): U6B65_07825 [WRS26262.1]

The entry described above is Oscillospiraceae bacterium MB08-C2-2.